Mismatch repair - Corynebacterium rhinophilum
KEGG pathway crhn03430
Organism: Corynebacterium rhinophilum (Prokaryotes > Bacteria > Actinomycetota > Corynebacterium)
The steps and any description are KEGG's general ones. This genome's genes are matched to them by orthology.
Only part of this genome's gene assignments is listed here.
Class: Genetic Information Processing > Replication and repair

## Genes
ligA (QP973_005505): DNA ligase (NAD+) [K01972; EC 6.5.1.2]
dnaE (QP973_008200): DNA polymerase III subunit alpha [K02337; EC 2.7.7.7]
dnaN (QP973_000010): DNA polymerase III subunit beta [K02338; EC 2.7.7.7]
xseA (QP973_004725): exodeoxyribonuclease VII large subunit [K03601; EC 3.1.11.6]
QP973_003455: ATP-dependent DNA helicase UvrD2 [K03657; EC 5.6.2.4]
